One subsystem of AGORA2 Serratia liquefaciens FDAARGOS 125, a genome-scale metabolic model of Serratia liquefaciens FDAARGOS 125, version 2.01: 69 reactions and 51 genes.

1. 2,3-Cyclic UMP 3-nucleotidohydrolase, EC 3.1.4.16
   2,3-cyclic UMP(1-) + H2O => 3-UMP(2-) + H+  (cytosol)
   Genes: Serratia_liquefaciens_FDAARGOS_125__.RAST.CDS.2694 or Serratia_liquefaciens_FDAARGOS_125__.RAST.CDS.2141 or Serratia_liquefaciens_FDAARGOS_125__.RAST.CDS.1389

2. 2,3-Cyclic CMP 3-nucleotidohydrolase, EC 3.1.4.16
   2,3-Cyclic CMP + H2O => 3-cmp + H+  (cytosol)
   Genes: Serratia_liquefaciens_FDAARGOS_125__.RAST.CDS.2694 or Serratia_liquefaciens_FDAARGOS_125__.RAST.CDS.2141 or Serratia_liquefaciens_FDAARGOS_125__.RAST.CDS.1389

3. 2,3-Cyclic AMP 3-nucleotidohydrolase, EC 3.1.4.16
   2,3-Cyclic AMP + H2O => 3-AMP(2-) + H+  (cytosol)
   Genes: Serratia_liquefaciens_FDAARGOS_125__.RAST.CDS.2141 or Serratia_liquefaciens_FDAARGOS_125__.RAST.CDS.1389 or Serratia_liquefaciens_FDAARGOS_125__.RAST.CDS.2694

4. 2,3-Cyclic GMP 3-nucleotidohydrolase, EC 3.1.4.16
   2,3-Cyclic GMP + H2O => 3-GMP + H+  (cytosol)
   Genes: Serratia_liquefaciens_FDAARGOS_125__.RAST.CDS.1389 or Serratia_liquefaciens_FDAARGOS_125__.RAST.CDS.2141 or Serratia_liquefaciens_FDAARGOS_125__.RAST.CDS.2694

5. Adenylate Kinase, EC 2.7.4.3
   AMP + ATP <=> 2 ADP  (cytosol)
   Genes: Serratia_liquefaciens_FDAARGOS_125__.RAST.CDS.1450

6. adenylate kinase (Inorganic triphosphate), EC 2.7.4.3
   AMP + triphosphate(5-) <=> ADP + Diphosphate  (cytosol)
   Genes: Serratia_liquefaciens_FDAARGOS_125__.RAST.CDS.1450

7. Adenylate Cyclase, EC 4.6.1.1
   ATP => 3,5-cyclic AMP(1-) + Diphosphate  (cytosol)
   Genes: (Serratia_liquefaciens_FDAARGOS_125__.RAST.CDS.3109 or Serratia_liquefaciens_FDAARGOS_125__.RAST.CDS.2342) or (Serratia_liquefaciens_FDAARGOS_125__.RAST.CDS.2342 or Serratia_liquefaciens_FDAARGOS_125__.RAST.CDS.3109)

8. ADPribose Diphosphatase, EC 3.6.1.13
   ADPribose + H2O => AMP + 2 H+ + alpha-D-Ribose 5-phosphate  (cytosol)
   Genes: Serratia_liquefaciens_FDAARGOS_125__.RAST.CDS.3134

9. AMP nucleosidase, EC 3.2.2.4
   AMP + H2O => Adenine + alpha-D-Ribose 5-phosphate  (cytosol)
   Genes: Serratia_liquefaciens_FDAARGOS_125__.RAST.CDS.4282

10. adenine deaminase, EC 3.5.4.2
   Adenine + H2O + H+ => Hypoxanthine + Ammonium  (cytosol)
   Genes: Serratia_liquefaciens_FDAARGOS_125__.RAST.CDS.1475

11. hypoxanthine dehydrogenase, EC 1.17.1.4
   H2O + Hypoxanthine + NAD+ => H+ + NADH + Xanthine  (cytosol)
   Genes: Serratia_liquefaciens_FDAARGOS_125__.RAST.CDS.139 or Serratia_liquefaciens_FDAARGOS_125__.RAST.CDS.140 or Serratia_liquefaciens_FDAARGOS_125__.RAST.CDS.140

12. Purine-Nucleoside Phosphorylase (Xanthosine), EC 2.4.2.-, 2.4.2.1
   phosphate + xanthosine <=> alpha-D-Ribose 1-phosphate + Xanthine  (cytosol)
   Genes: (Serratia_liquefaciens_FDAARGOS_125__.RAST.CDS.1067 or Serratia_liquefaciens_FDAARGOS_125__.RAST.CDS.1929) or Serratia_liquefaciens_FDAARGOS_125__.RAST.CDS.3147

13. Purine-Nucleoside Phosphorylase (Adenosine), EC 2.4.2.1
   Adenosine + phosphate <=> Adenine + alpha-D-Ribose 1-phosphate  (cytosol)
   Genes: (Serratia_liquefaciens_FDAARGOS_125__.RAST.CDS.1929 or Serratia_liquefaciens_FDAARGOS_125__.RAST.CDS.1067) or Serratia_liquefaciens_FDAARGOS_125__.RAST.CDS.3147

14. Ap4A hydrolase, EC 3.6.1.41
   P(1),P(4)-bis(5-adenosyl) tetraphosphate(4-) + H2O => 2 ADP + 2 H+  (cytosol)
   Genes: Serratia_liquefaciens_FDAARGOS_125__.RAST.CDS.1865

15. 3, 5-Bisphosphate Nucleotidase, EC 3.1.3.7, 3.1.3.97
   H2O + adenosine 3,5-bismonophosphate(4-) => AMP + phosphate  (cytosol)
   Genes: Serratia_liquefaciens_FDAARGOS_125__.RAST.CDS.2140

16. ATPcytidine 5-Phosphotransferase, EC 2.7.1.213, 2.7.1.48
   ATP + Cytidine => ADP + CMP + H+  (cytosol)
   Genes: Serratia_liquefaciens_FDAARGOS_125__.RAST.CDS.912

17. cytidine kinase (GTP), EC 2.7.1.213, 2.7.1.48
   Cytidine + GTP => CMP + GDP + H+  (cytosol)
   Genes: Serratia_liquefaciens_FDAARGOS_125__.RAST.CDS.912

18. Cytidylate Kinase (CMP), EC 2.7.4.14, 2.7.4.25
   ATP + CMP <=> ADP + CDP  (cytosol)
   Genes: Serratia_liquefaciens_FDAARGOS_125__.RAST.CDS.783

19. Nucleoside-Diphosphate Kinase (ATP:CDP), EC 2.7.4.6
   ATP + CDP <=> ADP + CTP  (cytosol)
   Genes: Serratia_liquefaciens_FDAARGOS_125__.RAST.CDS.3780

20. dCTP deaminase, EC 3.5.4.13
   CTP + H2O + H+ => Ammonium + UTP  (cytosol)
   Genes: Serratia_liquefaciens_FDAARGOS_125__.RAST.CDS.911

21. CTP Synthase (NH3), EC 6.3.4.2
   ATP + Ammonium + UTP => ADP + CTP + 2 H+ + phosphate  (cytosol)
   Genes: Serratia_liquefaciens_FDAARGOS_125__.RAST.CDS.1776 or Serratia_liquefaciens_FDAARGOS_125__.RAST.CDS.2965

22. ribonucleoside-triphosphate reductase (CTP), EC 1.17.4.2
   CTP + Reduced thioredoxin => dCTP + H2O + Oxidized thioredoxin  (cytosol)
   Genes: Serratia_liquefaciens_FDAARGOS_125__.RAST.CDS.2063

23. dCTP deaminase, EC 3.5.4.13
   dCTP + H2O + H+ => dUTP + Ammonium  (cytosol)
   Genes: Serratia_liquefaciens_FDAARGOS_125__.RAST.CDS.911

24. Nucleoside-Diphosphate Kinase (ATP:dUDP), EC 2.7.4.6
   ATP + dUDP <=> ADP + dUTP  (cytosol)
   Genes: Serratia_liquefaciens_FDAARGOS_125__.RAST.CDS.3780

25. Nucleoside-Diphosphate Kinase (ATP:dCDP), EC 2.7.4.6
   ATP + dCDP <=> ADP + dCTP  (cytosol)
   Genes: Serratia_liquefaciens_FDAARGOS_125__.RAST.CDS.3780

26. UTPcytidine 5-phosphotransferase, EC 2.7.1.48
   Cytidine + UTP => CMP + H+ + UDP  (cytosol)
   Genes: Serratia_liquefaciens_FDAARGOS_125__.RAST.CDS.912

27. Nucleoside-Diphosphate Kinase (ATP:UDP), EC 2.7.4.6
   ATP + UDP <=> ADP + UTP  (cytosol)
   Genes: Serratia_liquefaciens_FDAARGOS_125__.RAST.CDS.3780

28. ribonucleoside-triphosphate reductase (UTP), EC 1.17.4.2
   Reduced thioredoxin + UTP => dUTP + H2O + Oxidized thioredoxin  (cytosol)
   Genes: Serratia_liquefaciens_FDAARGOS_125__.RAST.CDS.2063

29. Ribonucleoside-Diphosphate Reductase (CDP), EC 1.17.4.1
   CDP + Reduced thioredoxin => dCDP + H2O + Oxidized thioredoxin  (cytosol)
   Genes: Serratia_liquefaciens_FDAARGOS_125__.RAST.CDS.4135 or (Serratia_liquefaciens_FDAARGOS_125__.RAST.CDS.3601 and Serratia_liquefaciens_FDAARGOS_125__.RAST.CDS.3602 and Serratia_liquefaciens_FDAARGOS_125__.RAST.CDS.3603) or Serratia_liquefaciens_FDAARGOS_125__.RAST.CDS.4136

30. Cytidylate Kinase (dCMP), EC 2.7.4.13, 2.7.4.14, 2.7.4.25
   ATP + dCMP <=> ADP + dCDP  (cytosol)
   Genes: Serratia_liquefaciens_FDAARGOS_125__.RAST.CDS.783

31. Deoxyguanylate Kinase (dGMP:ATP), EC 2.7.4.12, 2.7.4.13, 2.7.4.8
   ATP + dGMP <=> ADP + dGDP  (cytosol)
   Genes: Serratia_liquefaciens_FDAARGOS_125__.RAST.CDS.2561 or Serratia_liquefaciens_FDAARGOS_125__.RAST.CDS.2077

32. Nucleoside-Diphosphate Kinase (ATP:dGDP), EC 2.7.4.6
   ATP + dGDP <=> ADP + dGTP  (cytosol)
   Genes: Serratia_liquefaciens_FDAARGOS_125__.RAST.CDS.3780

33. Deoxyuridine Kinase (ATP:Deoxyuridine), EC 2.7.1.145, 2.7.1.21
   ATP + Deoxyuridine => ADP + dUMP + H+  (cytosol)
   Genes: Serratia_liquefaciens_FDAARGOS_125__.RAST.CDS.4717

34. Thymidylate Synthase, EC 2.1.1.45
   dUMP + 5,10-Methylenetetrahydrofolate => 7,8-Dihydrofolate + dTMP  (cytosol)
   Genes: Serratia_liquefaciens_FDAARGOS_125__.RAST.CDS.3500

35. DTMP Kinase, EC 2.7.4.12, 2.7.4.13, 2.7.4.9
   ATP + dTMP => ADP + dTDP  (cytosol)
   Genes: Serratia_liquefaciens_FDAARGOS_125__.RAST.CDS.599 or Serratia_liquefaciens_FDAARGOS_125__.RAST.CDS.4302

36. Nucleoside-Diphosphate Kinase (ATP:dTDP), EC 2.7.4.6
   ATP + dTDP <=> ADP + dTTP  (cytosol)
   Genes: Serratia_liquefaciens_FDAARGOS_125__.RAST.CDS.3780

37. Deoxyuridine Phosphorylase, EC 2.4.2.1, 2.4.2.2, 2.4.2.3, 2.4.2.4
   Deoxyuridine + phosphate <=> 2-Deoxy-D-ribose 1-phosphate + uracil  (cytosol)
   Genes: Serratia_liquefaciens_FDAARGOS_125__.RAST.CDS.1067 or Serratia_liquefaciens_FDAARGOS_125__.RAST.CDS.1929

38. guanosine-5-triphosphate,3-diphosphate diphosphatase, EC 3.6.1.40
   Guanosine 3-diphosphate 5-triphosphate + H2O => H+ + phosphate + Guanosine 3,5-bis(diphosphate)  (cytosol)
   Genes: Serratia_liquefaciens_FDAARGOS_125__.RAST.CDS.2363

39. guanosine-3,5-bis(diphosphate) 3-diphosphatase, EC 3.1.7.2
   H2O + Guanosine 3,5-bis(diphosphate) => GDP + Diphosphate  (cytosol)
   Genes: Serratia_liquefaciens_FDAARGOS_125__.RAST.CDS.1779 or Serratia_liquefaciens_FDAARGOS_125__.RAST.CDS.2559

40. Inosine hydrolase, EC 3.2.2.8
   H2O + Inosine => Hypoxanthine + D-ribose  (cytosol)
   Genes: Serratia_liquefaciens_FDAARGOS_125__.RAST.CDS.1314 or Serratia_liquefaciens_FDAARGOS_125__.RAST.CDS.4795 or Serratia_liquefaciens_FDAARGOS_125__.RAST.CDS.2925 or Serratia_liquefaciens_FDAARGOS_125__.RAST.CDS.2992

41. Nucleoside-Diphosphate Kinase (ATP:GDP), EC 2.7.4.6
   ATP + GDP <=> ADP + GTP  (cytosol)
   Genes: Serratia_liquefaciens_FDAARGOS_125__.RAST.CDS.3780

42. 5-Nucleotidase (dAMP), EC 3.1.3.5, 3.1.3.89
   dAMP(2-) + H2O => 2-deoxyadenosine + phosphate  (cytosol)
   Genes: Serratia_liquefaciens_FDAARGOS_125__.RAST.CDS.1442 or Serratia_liquefaciens_FDAARGOS_125__.RAST.CDS.2694 or Serratia_liquefaciens_FDAARGOS_125__.RAST.CDS.1387

43. Deoxyadenosine Deaminase, EC 3.5.4.4
   2-deoxyadenosine + H2O + H+ => Deoxyinosine + Ammonium  (cytosol)
   Genes: Serratia_liquefaciens_FDAARGOS_125__.RAST.CDS.192

44. 5-Nucleotidase (AMP), EC 3.1.3.5
   AMP + H2O => Adenosine + phosphate  (cytosol)
   Genes: Serratia_liquefaciens_FDAARGOS_125__.RAST.CDS.1387 or Serratia_liquefaciens_FDAARGOS_125__.RAST.CDS.1442 or Serratia_liquefaciens_FDAARGOS_125__.RAST.CDS.2694

45. 5-Nucleotidase (dGMP), EC 3.1.3.5, 3.1.3.89
   dGMP + H2O => Deoxyguanosine + phosphate  (cytosol)
   Genes: Serratia_liquefaciens_FDAARGOS_125__.RAST.CDS.1442 or Serratia_liquefaciens_FDAARGOS_125__.RAST.CDS.2694 or Serratia_liquefaciens_FDAARGOS_125__.RAST.CDS.1387

46. Ribonucleoside-Diphosphate Reductase (ADP), EC 1.17.4.1
   ADP + Reduced thioredoxin => dADP + H2O + Oxidized thioredoxin  (cytosol)
   Genes: Serratia_liquefaciens_FDAARGOS_125__.RAST.CDS.4135 or (Serratia_liquefaciens_FDAARGOS_125__.RAST.CDS.3603 and Serratia_liquefaciens_FDAARGOS_125__.RAST.CDS.3602 and Serratia_liquefaciens_FDAARGOS_125__.RAST.CDS.3601) or Serratia_liquefaciens_FDAARGOS_125__.RAST.CDS.4136

47. guanylate kinase (GMPdATP), EC 2.7.4.8
   dATP + GMP <=> dADP + GDP  (cytosol)
   Genes: Serratia_liquefaciens_FDAARGOS_125__.RAST.CDS.2561 or Serratia_liquefaciens_FDAARGOS_125__.RAST.CDS.2077

48. Nucleoside-Diphosphate Kinase (ATP:dADP), EC 2.7.4.6
   ATP + dADP <=> ADP + dATP  (cytosol)
   Genes: Serratia_liquefaciens_FDAARGOS_125__.RAST.CDS.3780

49. ATP:AMP Phosphotransferase Ec:2.7.4.11
   ATP + dAMP(2-) <=> ADP + dADP  (cytosol)
   Genes: Serratia_liquefaciens_FDAARGOS_125__.RAST.CDS.1450

50. Ribonucleoside-Diphosphate Reductase (GDP), EC 1.17.4.1
   GDP + Reduced thioredoxin => dGDP + H2O + Oxidized thioredoxin  (cytosol)
   Genes: Serratia_liquefaciens_FDAARGOS_125__.RAST.CDS.4135 or (Serratia_liquefaciens_FDAARGOS_125__.RAST.CDS.3603 and Serratia_liquefaciens_FDAARGOS_125__.RAST.CDS.3602 and Serratia_liquefaciens_FDAARGOS_125__.RAST.CDS.3601) or Serratia_liquefaciens_FDAARGOS_125__.RAST.CDS.4136

51. Ribonucleoside-Diphosphate Reductase (UDP), EC 1.17.4.1
   Reduced thioredoxin + UDP => dUDP + H2O + Oxidized thioredoxin  (cytosol)
   Genes: Serratia_liquefaciens_FDAARGOS_125__.RAST.CDS.4135 or (Serratia_liquefaciens_FDAARGOS_125__.RAST.CDS.3603 and Serratia_liquefaciens_FDAARGOS_125__.RAST.CDS.3601 and Serratia_liquefaciens_FDAARGOS_125__.RAST.CDS.3602) or Serratia_liquefaciens_FDAARGOS_125__.RAST.CDS.4136

52. ribonucleoside-triphosphate reductase (ATP), EC 1.17.4.2
   ATP + Reduced thioredoxin => dATP + H2O + Oxidized thioredoxin  (cytosol)
   Genes: Serratia_liquefaciens_FDAARGOS_125__.RAST.CDS.2063

53. ribonucleoside-triphosphate reductase (GTP), EC 1.17.4.2
   GTP + Reduced thioredoxin => dGTP + H2O + Oxidized thioredoxin  (cytosol)
   Genes: Serratia_liquefaciens_FDAARGOS_125__.RAST.CDS.2063

54. Sulfate Adenylyltransferase, EC 2.7.7.4
   ATP + H+ + sulfate => 5-adenylyl sulfate(2-) + Diphosphate  (cytosol)
   Genes: Serratia_liquefaciens_FDAARGOS_125__.RAST.CDS.1756 or Serratia_liquefaciens_FDAARGOS_125__.RAST.CDS.1755

55. Adenylyl-Sulfate Kinase, EC 2.7.1.25
   5-adenylyl sulfate(2-) + ATP => ADP + H+ + Phosphoadenosine phosphosulfate  (cytosol)
   Genes: Serratia_liquefaciens_FDAARGOS_125__.RAST.CDS.1754

56. Thymidine Kinase (ATP:Thymidine), EC 2.7.1.145, 2.7.1.21
   ATP + Thymidine => ADP + dTMP + H+  (cytosol)
   Genes: Serratia_liquefaciens_FDAARGOS_125__.RAST.CDS.4717

57. uridylate kinase (UMP), EC 2.7.4.22
   ATP + UMP => ADP + UDP  (cytosol)

58. Adenylosuccinate Synthase, EC 6.3.4.4
   L-aspartate + GTP + IMP => N6-(1,2-Dicarboxyethyl)-AMP + GDP + 2 H+ + phosphate  (cytosol)
   Genes: Serratia_liquefaciens_FDAARGOS_125__.RAST.CDS.2160

59. ITPcytidine 5-phosphotransferase, EC 2.7.4.14
   Cytidine + ITP(3-) => CMP + H+ + IDP(3-)  (cytosol)
   Genes: Serratia_liquefaciens_FDAARGOS_125__.RAST.CDS.783

60. Nucleoside-Diphosphate Kinase (ATP:IDP), EC 2.7.4.6
   ATP + IDP(3-) <=> ADP + ITP(3-)  (cytosol)
   Genes: Serratia_liquefaciens_FDAARGOS_125__.RAST.CDS.3780

61. Guanylate Kinase (GMP:ATP), EC 2.7.4.8
   ATP + GMP <=> ADP + GDP  (cytosol)
   Genes: Serratia_liquefaciens_FDAARGOS_125__.RAST.CDS.2561 or Serratia_liquefaciens_FDAARGOS_125__.RAST.CDS.2077

62. GMP Reductase, EC 1.7.1.7
   GMP + 2 H+ + NADPH => IMP + NADP+ + Ammonium  (cytosol)
   Genes: Serratia_liquefaciens_FDAARGOS_125__.RAST.CDS.1812

63. IMP Dehydrogenase, EC 1.1.1.205
   H2O + IMP + NAD+ => H+ + NADH + Xanthosine 5-phosphate  (cytosol)
   Genes: Serratia_liquefaciens_FDAARGOS_125__.RAST.CDS.3797

64. GMP Synthase, EC 6.3.5.2
   ATP + L-glutamine + H2O + Xanthosine 5-phosphate => AMP + L-glutamate + GMP + 2 H+ + Diphosphate  (cytosol)

65. 5-Nucleotidase (GMP), EC 3.1.3.5
   GMP + H2O => Guanosine + phosphate  (cytosol)
   Genes: Serratia_liquefaciens_FDAARGOS_125__.RAST.CDS.1442 or Serratia_liquefaciens_FDAARGOS_125__.RAST.CDS.2694 or Serratia_liquefaciens_FDAARGOS_125__.RAST.CDS.1387

66. Guanosine ribohydrolase, EC 3.2.2.1
   Guanosine + H2O => Guanine + D-ribose  (cytosol)
   Genes: Serratia_liquefaciens_FDAARGOS_125__.RAST.CDS.2925 or Serratia_liquefaciens_FDAARGOS_125__.RAST.CDS.2992 or Serratia_liquefaciens_FDAARGOS_125__.RAST.CDS.1314 or Serratia_liquefaciens_FDAARGOS_125__.RAST.CDS.4795

67. guanosine kinase, EC 2.7.1.73
   ATP + Guanosine => ADP + GMP + H+  (cytosol)
   Genes: Serratia_liquefaciens_FDAARGOS_125__.RAST.CDS.1445

68. 5-Nucleotidase (XMP), EC 3.1.3.5
   H2O + Xanthosine 5-phosphate => phosphate + xanthosine  (cytosol)
   Genes: Serratia_liquefaciens_FDAARGOS_125__.RAST.CDS.1387 or Serratia_liquefaciens_FDAARGOS_125__.RAST.CDS.1442 or Serratia_liquefaciens_FDAARGOS_125__.RAST.CDS.2694

69. Xanthosine hydrolase, EC 3.2.2.8
   H2O + xanthosine => D-ribose + Xanthine  (cytosol)
   Genes: Serratia_liquefaciens_FDAARGOS_125__.RAST.CDS.2925 or Serratia_liquefaciens_FDAARGOS_125__.RAST.CDS.2992 or Serratia_liquefaciens_FDAARGOS_125__.RAST.CDS.4795 or Serratia_liquefaciens_FDAARGOS_125__.RAST.CDS.1314

Genes: Serratia_liquefaciens_FDAARGOS_125__.RAST.CDS.2694, Serratia_liquefaciens_FDAARGOS_125__.RAST.CDS.2141, Serratia_liquefaciens_FDAARGOS_125__.RAST.CDS.1389, Serratia_liquefaciens_FDAARGOS_125__.RAST.CDS.1475, Serratia_liquefaciens_FDAARGOS_125__.RAST.CDS.1450, Serratia_liquefaciens_FDAARGOS_125__.RAST.CDS.3109, Serratia_liquefaciens_FDAARGOS_125__.RAST.CDS.2342, Serratia_liquefaciens_FDAARGOS_125__.RAST.CDS.3134, Serratia_liquefaciens_FDAARGOS_125__.RAST.CDS.1754, Serratia_liquefaciens_FDAARGOS_125__.RAST.CDS.2160, Serratia_liquefaciens_FDAARGOS_125__.RAST.CDS.4282, Serratia_liquefaciens_FDAARGOS_125__.RAST.CDS.1865, Serratia_liquefaciens_FDAARGOS_125__.RAST.CDS.2140, Serratia_liquefaciens_FDAARGOS_125__.RAST.CDS.1776, Serratia_liquefaciens_FDAARGOS_125__.RAST.CDS.2965, Serratia_liquefaciens_FDAARGOS_125__.RAST.CDS.912, Serratia_liquefaciens_FDAARGOS_125__.RAST.CDS.783, Serratia_liquefaciens_FDAARGOS_125__.RAST.CDS.192, Serratia_liquefaciens_FDAARGOS_125__.RAST.CDS.911, Serratia_liquefaciens_FDAARGOS_125__.RAST.CDS.2561, Serratia_liquefaciens_FDAARGOS_125__.RAST.CDS.2077, Serratia_liquefaciens_FDAARGOS_125__.RAST.CDS.599, Serratia_liquefaciens_FDAARGOS_125__.RAST.CDS.4302, Serratia_liquefaciens_FDAARGOS_125__.RAST.CDS.4717, Serratia_liquefaciens_FDAARGOS_125__.RAST.CDS.1067, Serratia_liquefaciens_FDAARGOS_125__.RAST.CDS.1929, Serratia_liquefaciens_FDAARGOS_125__.RAST.CDS.1812, Serratia_liquefaciens_FDAARGOS_125__.RAST.CDS.2925, Serratia_liquefaciens_FDAARGOS_125__.RAST.CDS.2992, Serratia_liquefaciens_FDAARGOS_125__.RAST.CDS.1314, Serratia_liquefaciens_FDAARGOS_125__.RAST.CDS.4795, Serratia_liquefaciens_FDAARGOS_125__.RAST.CDS.1445, Serratia_liquefaciens_FDAARGOS_125__.RAST.CDS.2363, Serratia_liquefaciens_FDAARGOS_125__.RAST.CDS.139, Serratia_liquefaciens_FDAARGOS_125__.RAST.CDS.140, Serratia_liquefaciens_FDAARGOS_125__.RAST.CDS.3797, Serratia_liquefaciens_FDAARGOS_125__.RAST.CDS.3780, Serratia_liquefaciens_FDAARGOS_125__.RAST.CDS.1387, Serratia_liquefaciens_FDAARGOS_125__.RAST.CDS.1442, Serratia_liquefaciens_FDAARGOS_125__.RAST.CDS.1779, Serratia_liquefaciens_FDAARGOS_125__.RAST.CDS.2559, Serratia_liquefaciens_FDAARGOS_125__.RAST.CDS.3147, Serratia_liquefaciens_FDAARGOS_125__.RAST.CDS.4135, Serratia_liquefaciens_FDAARGOS_125__.RAST.CDS.3603, Serratia_liquefaciens_FDAARGOS_125__.RAST.CDS.3602, Serratia_liquefaciens_FDAARGOS_125__.RAST.CDS.3601, Serratia_liquefaciens_FDAARGOS_125__.RAST.CDS.4136, Serratia_liquefaciens_FDAARGOS_125__.RAST.CDS.2063, Serratia_liquefaciens_FDAARGOS_125__.RAST.CDS.1756, Serratia_liquefaciens_FDAARGOS_125__.RAST.CDS.1755, Serratia_liquefaciens_FDAARGOS_125__.RAST.CDS.3500

Subsystem: Nucleotide interconversion